Spermine biosynthesis

Organism: Pistacia vera
Source: Plant Reactome R-PVE-1119317; GO: spermine biosynthetic process (GO:0006597)

Inferred computationally, by protein orthology, from the curated rice pathway; names of forms and residue numbers follow that pathway's proteins.

Parent pathway: Amine and polyamine biosynthesis

Steps in order:

Step 1. Adenosylmethionine decarboxylase
Equation: AdoMet -> CO2 + dc-AdoMet
Location: cytosol
Enzyme or catalyst: LOC116143755, adenosylmethionine decarboxylase activity (EC 4.1.1.50)
Where:
  AdoMet = S-adenosyl-L-methionine zwitterion
  dc-AdoMet = S-adenosylmethioninaminium
Leads to: step 2
Leads on, in another pathway, to: Spermidine synthase (in Spermidine biosynthesis)

Step 2. Spermine synthase
Equation: dc-AdoMet + SPM -> 5'-methylthioadenosine + SPN
Location: cytosol
Enzyme or catalyst: spermidine synthase, spermine synthase activity (EC 2.5.1.22)
Where:
  SPM = spermidine(3+)
  5'-methylthioadenosine = 5'-S-methyl-5'-thioadenosine
  SPN = spermine(4+)
  spermidine synthase = any of LOC116133293, LOC116135676

Members (3): LOC116133293, LOC116135676, LOC116143755